UMP biosynthesis via salvage pathway in Bifidobacterium ruminantium

Class: Pyrimidine metabolism. Proteins placed by automatic annotation (unreviewed entries).

Sub-pathway: UMP from uracil
Step 1 of 1: uracil phosphoribosyltransferase (EC 2.4.2.9). Genes: upp (BRUM_0522, A0A087CVT6)
  UMP + diphosphate = 5-phospho-alpha-D-ribose 1-diphosphate + uracil [RHEA:13017]
